# Protein modification > glycosylation > N-linked glycosylation > dolichol-phosphate-linked oligosaccharide precursor assembly > alpha-1,2 glucosyltransferase (ALG10)

Organism: Panicum hallii
Source: MapMan bin assignment (PLAZA 5.0)

Genes assigned to this bin (1):
- Pahal.7G210000

Identifier: 18.1.1.4.11
Parent bin: Protein modification > glycosylation > N-linked glycosylation > dolichol-phosphate-linked oligosaccharide precursor assembly
